AGORA2 Microbacterium paraoxydans 77MFTsu3 2: Peptide metabolism
Organism: Microbacterium paraoxydans 77MFTsu3 2
18 reactions and 5 genes.
Reactions are grouped by the subsystem they have in other AGORA2 strains.

1. Hydrolysis of L-alanyl-L-aspartate (ALAASP1c), EC 3.4.11.23
   L-alanyl-L-aspartate + Water <=> L-alanine + L-aspartate  (cytoplasm)
   Genes: g.29982.CDS.1390 or g.29982.CDS.1385 or g.29982.CDS.1133 or g.29982.CDS.1888 or g.29982.CDS.2730
   MetaNetX MNXR63966

2. Hydrolysis of L-alanyl-L-glutamine (ALAGLN1c), EC 3.4.11.23
   L-alanyl-L-glutamine + Water <=> L-alanine + L-glutamine  (cytoplasm)
   Genes: g.29982.CDS.1390 or g.29982.CDS.1385 or g.29982.CDS.1133 or g.29982.CDS.2730 or g.29982.CDS.1888
   MetaNetX MNXR63967

3. Hydrolysis of L-alanyl-L-glutamate (ALAGLU1c), EC 3.4.11.23
   L-alanyl-L-glutamate + Water <=> L-alanine + L-glutamate  (cytoplasm)
   Genes: g.29982.CDS.1390 or g.29982.CDS.1385 or g.29982.CDS.1133 or g.29982.CDS.1888 or g.29982.CDS.2730
   MetaNetX MNXR46338

4. Hydrolysis of L-alanylglycine (ALAGLY1c), EC 3.4.11.23
   L-alanylglycine + Water <=> L-alanine + Glycine  (cytoplasm)
   Genes: g.29982.CDS.1390 or g.29982.CDS.1385 or g.29982.CDS.1133 or g.29982.CDS.1888 or g.29982.CDS.2730
   MetaNetX MNXR63968

5. Hydrolysis of L-alanyl-L-histidine (ALAHIS1c), EC 3.4.11.23
   L-alanyl-L-histidine + Water <=> L-alanine + L-histidine  (cytoplasm)
   Genes: g.29982.CDS.1390 or g.29982.CDS.1385 or g.29982.CDS.1133 or g.29982.CDS.1888 or g.29982.CDS.2730
   MetaNetX MNXR63969

6. Hydrolysis of L-alanyl-L-leucine (ALALEU1c), EC 3.4.11.23
   L-alanyl-L-leucine + Water <=> L-alanine + L-leucine  (cytoplasm)
   Genes: g.29982.CDS.1385 or g.29982.CDS.1390 or g.29982.CDS.1133 or g.29982.CDS.1888 or g.29982.CDS.2730
   MetaNetX MNXR14387

7. Hydrolysis of L-alanyl-L-threonine (ALATHR1c), EC 3.4.11.23
   L-alanyl-L-threonine + Water <=> L-alanine + L-threonine  (cytoplasm)
   Genes: g.29982.CDS.1390 or g.29982.CDS.1385 or g.29982.CDS.1133 or g.29982.CDS.1888 or g.29982.CDS.2730
   MetaNetX MNXR80879

8. Hydrolysis of L-methionyl-L-alanine (METALA1c), EC 3.4.11.23
   Water + L-methionyl-L-alanine <=> L-alanine + L-methionine  (cytoplasm)
   Genes: g.29982.CDS.1385 or g.29982.CDS.1390 or g.29982.CDS.1133 or g.29982.CDS.1888 or g.29982.CDS.2730
   MetaNetX MNXR80876

9. Hydrolysis of Glycyl-L-methionine (GLYMET1c), EC 3.4.11.23
   Glycyl-L-methionine + Water <=> Glycine + L-methionine  (cytoplasm)
   Genes: g.29982.CDS.1385 or g.29982.CDS.1390 or g.29982.CDS.1133 or g.29982.CDS.2730 or g.29982.CDS.1888
   MetaNetX MNXR63965

10. Hydrolysis of Glycyl-L-asparagine (GLYASN1c), EC 3.4.11.23
   Glycyl-L-asparagine + Water <=> L-asparagine + Glycine  (cytoplasm)
   Genes: g.29982.CDS.1390 or g.29982.CDS.1385 or g.29982.CDS.1133 or g.29982.CDS.2730 or g.29982.CDS.1888
   MetaNetX MNXR63971

11. Hydrolysis of Glycyl-L-aspartate (GLYASP1c), EC 3.4.11.23
   Glycyl-L-aspartate + Water <=> L-aspartate + Glycine  (cytoplasm)
   Genes: g.29982.CDS.1390 or g.29982.CDS.1385 or g.29982.CDS.1133 or g.29982.CDS.2730 or g.29982.CDS.1888
   MetaNetX MNXR63975

12. Hydrolysis of Glycyl-L-glutamine (GLYGLN1c), EC 3.4.11.23
   Glycyl-L-glutamine + Water <=> L-glutamine + Glycine  (cytoplasm)
   Genes: g.29982.CDS.1390 or g.29982.CDS.1385 or g.29982.CDS.1133 or g.29982.CDS.1888 or g.29982.CDS.2730
   MetaNetX MNXR63972

13. Hydrolysis of Glycyl-L-glutamate (GLYGLU1c), EC 3.4.11.23
   Glycyl-L-glutamate + Water <=> L-glutamate + Glycine  (cytoplasm)
   Genes: g.29982.CDS.1385 or g.29982.CDS.1390 or g.29982.CDS.1133 or g.29982.CDS.2730 or g.29982.CDS.1888
   MetaNetX MNXR63973

14. Hydrolysis of Glycylleucine (GLYLEUHYDROc), EC 3.4.11.2
   Glycylleucine + Water <=> Glycine + L-leucine  (cytoplasm)
   Genes: g.29982.CDS.1385 or g.29982.CDS.1390 or g.29982.CDS.1133 or g.29982.CDS.2730 or g.29982.CDS.1888
   MetaNetX MNXR100349

15. Hydrolysis of Glycylphenylalanine (GLYPHEHYc), EC 3.4.11.2
   Glycylphenylalanine + Water <=> Glycine + L-phenylalanine  (cytoplasm)
   Genes: g.29982.CDS.1385 or g.29982.CDS.1390 or g.29982.CDS.1133 or g.29982.CDS.2730 or g.29982.CDS.1888
   MetaNetX MNXR100357

16. Hydrolysis of Prolylglycine (GLYPROPRO1c), EC 3.4.13.18
   Glycylproline + Water <=> Glycine + L-proline  (cytoplasm)
   Genes: g.29982.CDS.1385 or g.29982.CDS.1390 or g.29982.CDS.1133 or g.29982.CDS.1888 or g.29982.CDS.2730
   MetaNetX MNXR100360

17. Hydrolysis of Glycyl-L-tyrosine (GLYTYR1c), EC 3.4.11.23
   Glycyl-L-tyrosine + Water <=> Glycine + L-tyrosine  (cytoplasm)
   Genes: g.29982.CDS.1385 or g.29982.CDS.1390 or g.29982.CDS.1133 or g.29982.CDS.2730 or g.29982.CDS.1888
   MetaNetX MNXR29607

18. Gly-Cys aminopeptidase (AMPTASEGC)
   Gly-Cys + Water => L-cysteine + Glycine  (cytoplasm)
   Genes: g.29982.CDS.1385 or g.29982.CDS.1390 or g.29982.CDS.1133 or g.29982.CDS.2730 or g.29982.CDS.1888
   MetaNetX MNXR29604